XMP biosynthesis via de novo pathway in Elstera cyanobacteriorum

Class: Purine metabolism. Proteins placed by automatic annotation (unreviewed entries).

Sub-pathway: XMP from IMP
Step 1 of 1: IMP dehydrogenase (EC 1.1.1.205). Genes: guaB (CHR90_09750, A0A255XNI9)
  IMP + NAD(+) + H2O = XMP + NADH + H(+) [RHEA:11708]
